# Nitrogen metabolism - Shewanella psychropiezotolerans
KEGG pathway spsh00910
Organism: Shewanella psychropiezotolerans (Prokaryotes > Bacteria > other Gammaproteobacteria > Shewanella)
Genes are placed on KEGG's reference pathway by orthology. The organism may not use every step.
Only part of this genome's gene assignments is listed here.
Class: Metabolism > Energy metabolism

The biological process of the nitrogen cycle is a complex interplay among different microorganisms catalyzing different reactions, where nitrogen is found in various oxidation states ranging from +5 in nitrate to -3 in ammonia. The core nitrogen cycle involves four reduction pathways and two oxidation pathways. Nitrogen fixation is the process of reducing atmospheric molecular nitrogen to ammonia, a biologically useful reduced form incorporated into amino acids and other vital compounds. The ability of fixing atmospheric nitrogen by the nitrogenase enzyme complex is present in restricted prokaryotes (diazotrophs). The other reduction pathways are assimilatory nitrate reduction and dissimilatory nitrate reduction both for conversion to ammonia, and denitrification. Denitrification is a respiration in which nitrate or nitrite is reduced as a terminal electron acceptor under low oxygen or anoxic conditions, producing gaseous nitrogen compounds (N2, NO and N2O) to the atmosphere. The two oxidation pathways are nitrification and anaerobic ammonium oxidation (anammox). Nitrification is the oxidation of ammonia (NH3) with oxygen into nitrite followed by the oxidation of nitrite into nitrate. The first step is performed by ammonia-oxidizing microorganisms (e.g., Nitrosomonas and Nitrosococcus) and the second step by nitrite-oxidizing microorganisms (e.g., Nitrobacter). Anammox is a biochemical process of oxidizing ammonium (NH4+) into dinitrogen gas (N2) using nitrite as an electron acceptor. It occurs in the anammoxosome, a membrane bound compartment inside the cytoplasm, of anammox bacteria (e.g., Planctomycetes).

Dissimilatory nitrate reduction, nitrate => ammonia (module M00530, complete in this genome)
1) Nitrate => Nitrite. Nitrite + Acceptor + H2O <=> Nitrate + Reduced acceptor (R00798, EC 1.7.99.-). Catalysed by nitrate reductase / nitrite oxidoreductase, beta subunit: narH (FM037_02420); nitrate reductase gamma subunit: narI (FM037_02430); nitrate reductase (cytochrome): napA (FM037_04010), napA (FM037_15865); nitrate reductase (cytochrome), electron transfer subunit: FM037_15860. Alternatively: Nitrate + Hydroquinone <=> Nitrite + Quinone + H2O (R09497, EC 1.7.5.1). Catalysed by nitrate reductase / nitrite oxidoreductase, beta subunit: narH; nitrate reductase gamma subunit: narI. Alternatively: 2 Ferrocytochrome + Nitrate <=> 2 Ferricytochrome + Nitrite + H2O (R03071, EC 1.9.6.1). Catalysed by nitrate reductase (cytochrome): napA.
2) Nitrite => Ammonia. Ammonia + 3 NAD+ + 2 H2O <=> Nitrite + 3 NADH + 3 H+ (R00787, EC 1.7.1.15). Catalysed by nitrite reductase (NADH) large subunit: nirB (FM037_17600); nitrite reductase (NADH) small subunit: nirD (FM037_17595). Alternatively: Ammonia + 2 H2O + 6 Ferricytochrome c <=> Nitrite + 6 Ferrocytochrome c + 6 H+ (R05712, EC 1.7.2.2). Catalysed by nitrite reductase (cytochrome c-552): nrfA (FM037_05555), FM037_07170.

Further reactions
  Nitrate => Nitrite. Nitrite + H2O + 2 Oxidized ferredoxin <=> Nitrate + 2 Reduced ferredoxin (R00791, EC 1.7.7.2). Catalysed by ferredoxin-nitrate reductase: FM037_02540.
  Carbamoyl phosphate => Carbamate. ATP + Carbamate <=> ADP + Carbamoyl phosphate (R01395, EC 2.7.2.2). Catalysed by carbamate kinase: arcC (FM037_08565).
  Ammonia => L-Glutamine. ATP + L-Glutamate + Ammonia <=> ADP + Orthophosphate + L-Glutamine (R00253, EC 6.3.1.2). Catalysed by glutamine synthetase: FM037_16110, FM037_26605.
  L-Glutamate <=> Ammonia. L-Glutamate + NAD+ + H2O <=> 2-Oxoglutarate + Ammonia + NADH + H+ (R00243, EC 1.4.1.2). Catalysed by glutamate dehydrogenase: FM037_12195.
  L-Glutamate <=> Ammonia. L-Glutamate + NADP+ + H2O <=> 2-Oxoglutarate + Ammonia + NADPH + H+ (R00248, EC 1.4.1.13). Catalysed by glutamate synthase (NADPH) small chain: FM037_21780.
  L-Glutamine => L-Glutamate. 2 L-Glutamate + NADP+ <=> L-Glutamine + 2-Oxoglutarate + NADPH + H+ (R00114, EC 1.4.1.13). Catalysed by glutamate synthase (NADPH) small chain: FM037_21780.
  CO2 => HCO3-. HCO3- + H+ <=> CO2 + H2O (R10092, EC 4.2.1.1). Catalysed by carbonic anhydrase: FM037_12460.
  Hydroxylamine => Ammonia. Ammonia + NAD+ + H2O <=> Hydroxylamine + NADH + H+ (R00143, EC 1.7.99.1). Catalysed by hydroxylamine reductase: hcp (FM037_21555).
  2-Nitropropane => Nitrite. Ethylnitronate + Oxygen + Reduced FMN <=> Acetaldehyde + Nitrite + FMN + H2O (R00025, EC 1.13.12.16). Catalysed by nitronate monooxygenase: FM037_25835.

Other genes on the map
  FM037_17590: NarK family nitrate/nitrite MFS transporter [K02575]

Modules complete in this genome
  Dissimilatory nitrate reduction, nitrate => ammonia (M00530)
